Organism: Lysobacter dokdonensis DS-58. Proteins placed by automatic annotation (unreviewed entries).

Sub-pathway: glutathione from L-cysteine and L-glutamate
Step 2 of 2: glutathione synthase (EC 6.3.2.3). Genes: gshB (LF41_466, A0A0A2WJ32)
  gamma-L-glutamyl-L-cysteine + glycine + ATP = glutathione + ADP + phosphate + H(+) [RHEA:13557]

Pathway: glutathione biosynthesis (sulfur metabolism) in Lysobacter dokdonensis DS-58.
